# External stimuli response > symbiont > symbiosis signalling pathway > ubiquitin E3 ligase (CERBERUS/LIN)

Organism: Carpinus fangiana
Source: MapMan bin assignment (PLAZA 5.0)

Genes assigned to this bin (1):
- Cfa013958

Identifier: 26.10.1.9
Parent bin: External stimuli response > symbiont > symbiosis signalling pathway
